# Vancomycin resistance - Brucella intermedia
KEGG pathway oin01502
Organism: Brucella intermedia (Prokaryotes > Bacteria > Alphaproteobacteria > Brucella)
The steps and any description are KEGG's general ones. This genome's genes are matched to them by orthology.
Class: Human Diseases > Drug resistance: antimicrobial

[Genes]
  IAR37_10975: D-alanine--D-alanine ligase [K01921; EC 6.3.2.4]
  alr (IAR37_12215): alanine racemase [K01775; EC 5.1.1.1]
  IAR37_11010: UDP-N-acetylmuramoylalanyl-D-glutamyl-2,6-diaminopimelate--D-alanyl-D-alanine ligase [K01929; EC 6.3.2.10]
  IAR37_11005: phospho-N-acetylmuramoyl-pentapeptide-transferase [K01000; EC 2.7.8.13]
  murG (IAR37_10990): undecaprenyldiphospho-muramoylpentapeptide beta-N-acetylglucosaminyltransferase [K02563; EC 2.4.1.227]
